Organism: Limnoglobus roseus PX52, genome GCF_008254045.1 (Planctomycetota); 3 of 6 orthologous groups of one pathway present.

- PpsA, Phosphoenolpyruvate synthase/pyruvate phosphate dikinase (COG0574; EC 2.7.9.1;EC 2.7.9.2): PX52LOC_RS20930 (WP_149111922.1, 890 aa), PX52LOC_RS24685 (WP_168219184.1, 812 aa)
  pyruvate + phosphate + ATP = phosphoenolpyruvate + AMP + diphosphate + H(+); pyruvate + ATP + H2O = phosphoenolpyruvate + AMP + phosphate + 2 H(+)
- PckG, Phosphoenolpyruvate carboxykinase, GTP-dependent (COG1274; EC 4.1.1.32): PX52LOC_RS01050 (WP_149108337.1, 609 aa)
  oxaloacetate + GTP = phosphoenolpyruvate + GDP + CO2
- SuhB, Archaeal fructose-1,6-bisphosphatase (COG0483; EC 3.1.3.11): PX52LOC_RS04145 (WP_149108903.1, 274 aa), PX52LOC_RS31410 (WP_149113783.1, 265 aa)
  beta-D-fructose 1,6-bisphosphate + H2O = beta-D-fructose 6-phosphate + phosphate
Not found in this genome: PckA (COG1866), Fbp (COG0158), FbpC (COG3855)

Pathway or system: Gluconeogenesis.
